D-alanine biosynthesis in Flexistipes sinusarabici DSM 4947

Class: Amino-acid biosynthesis. Proteins placed by automatic annotation (unreviewed entries).

Sub-pathway: D-alanine from L-alanine
Step 1 of 1: alanine racemase (EC 5.1.1.1). Genes: Flexsi_1544 (F8E8S1)
  L-alanine = D-alanine [RHEA:20249]
